Organism: Oryza sativa Japonica Group

Ligands in cell-cell communication lists:
1. Os11g0539200: listed by PlantPhoneDB; from orthologs
2. Q0J3J9: listed by PlantPhoneDB; from orthologs
3. Q69K08: listed by PlantPhoneDB; from orthologs

Receptor: Os02g0679500